A KEGG organism pathway
Organism: Mycolicibacterium moriokaense (Prokaryotes > Bacteria > Actinomycetota > Mycolicibacterium)
Projected from a reference pathway through KEGG orthologs, so not all of it need apply to this organism.

[Reaction sequence 1]
1) Pimeloyl-[acyl-carrier protein] => 8-Amino-7-oxononanoate. Pimeloyl-[acyl-carrier protein] + L-Alanine <=> 8-Amino-7-oxononanoate + Acyl-carrier protein + CO2 (R10124, EC 2.3.1.47). Catalysed by 8-amino-7-oxononanoate synthase: bioF (MMOR_36860).
2) New starting compound: Pimeloyl-CoA => 8-Amino-7-oxononanoate. Pimeloyl-CoA + L-Alanine <=> 8-Amino-7-oxononanoate + CoA + CO2 (R03210, EC 2.3.1.47). Catalysed by 8-amino-7-oxononanoate synthase: bioF.
3) 8-Amino-7-oxononanoate => 7,8-Diaminononanoate. S-Adenosyl-L-methionine + 8-Amino-7-oxononanoate <=> S-Adenosyl-4-methylthio-2-oxobutanoate + 7,8-Diaminononanoate (R03231, EC 2.6.1.62). Catalysed by adenosylmethionine---8-amino-7-oxononanoate aminotransferase: bioA (MMOR_36870).
4) 7,8-Diaminononanoate => Dethiobiotin. ATP + 7,8-Diaminononanoate + CO2 <=> ADP + Orthophosphate + Dethiobiotin (R03182, EC 6.3.3.3). Catalysed by dethiobiotin synthetase: bioD (MMOR_36850).
5) Dethiobiotin => Biotin. Dethiobiotin + Sulfur donor + 2 S-Adenosyl-L-methionine + 2 e- + 2 H+ <=> Biotin + 2 L-Methionine + 2 5'-Deoxyadenosine (R01078, EC 2.8.1.6). Catalysed by biotin synthase: bioB (MMOR_36800).

[Further reactions]
  3-Ketoglutaryl-[acp] methyl ester => 3-Hydroxyglutaryl-[acp] methyl ester. 3-Ketoglutaryl-[acp] methyl ester + NADPH + H+ <=> 3-Hydroxyglutaryl-[acp] methyl ester + NADP+ (R10116, EC 1.1.1.100). Catalysed by 3-oxoacyl-[acyl-carrier protein] reductase: fabG_1 (MMOR_00930), fabG_2 (MMOR_01810), MMOR_11970, MMOR_15490, MMOR_15910, MMOR_17800, MMOR_18840, fabG_5 (MMOR_18890), MMOR_23210, MMOR_23580, MMOR_29190, MMOR_34520, MMOR_45020, fabG_8 (MMOR_45170), MMOR_46670, fabG_9 (MMOR_47190), MMOR_47240, MMOR_49010, MMOR_49600.
  3-Ketopimeloyl-[acp] methyl ester => 3-Hydroxypimeloyl-[acp] methyl ester. 3-Ketopimeloyl-[acp] methyl ester + NADPH + H+ <=> 3-Hydroxypimeloyl-[acp] methyl ester + NADP+ (R10120, EC 1.1.1.100). Catalysed by 3-oxoacyl-[acyl-carrier protein] reductase: fabG_1, fabG_2, MMOR_11970, MMOR_15490, MMOR_15910, MMOR_17800, MMOR_18840, fabG_5, MMOR_23210, MMOR_23580, MMOR_29190, MMOR_34520, MMOR_45020, fabG_8, MMOR_46670, fabG_9, MMOR_47240, MMOR_49010, MMOR_49600.
  8-Amino-7-(carboxyamino)nonanoate => Dethiobiotin. 8-Amino-7-(carboxyamino)nonanoate + ATP <=> Dethiobiotin + ADP + Orthophosphate (R12934, EC 6.3.3.3). Catalysed by dethiobiotin synthetase: bioD.
  Biotin => Biotinyl-5'-AMP. ATP + Biotin <=> Diphosphate + Biotinyl-5'-AMP (R01074, EC 6.3.4.15). Catalysed by BirA family transcriptional regulator, biotin operon repressor / biotin---[acetyl-CoA-carboxylase] ligase: birA (MMOR_51350).
  Biotinyl-5'-AMP => Holo-[carboxylase]. Biotinyl-5'-AMP + Apo-[carboxylase] <=> AMP + Holo-[carboxylase] (R05145, EC 6.3.4.15). Catalysed by BirA family transcriptional regulator, biotin operon repressor / biotin---[acetyl-CoA-carboxylase] ligase: birA.
  Biotin sulfoxide => Biotin. Biotin sulfoxide + NADPH + H+ <=> Biotin + NADP+ + H2O (R10127, EC 1.-.-.-). Catalysed by biotin/methionine sulfoxide reductase: MMOR_40240.

The pathway described above: Biotin metabolism - Mycolicibacterium moriokaense
KEGG pathway mmor00780
Class: Metabolism > Metabolism of cofactors and vitamins

[Modules complete in this genome]
  Biotin biosynthesis, pimeloyl-ACP/CoA => biotin (M00123)
